Murein Biosynthesis in Colwellia chukchiensis CGMCC1 9127
Subsystem of EMBL GEMs Colwellia chukchiensis CGMCC1 9127, a genome-scale metabolic model of Colwellia chukchiensis CGMCC1 9127. It holds 12 reactions and 6 genes.
The model file names no subsystems; reactions are grouped by the subsystem or pathway that their identifiers have in BiGG, VMH, KEGG or MetaCyc, so a group may be only a fragment of its pathway.

1. Murein D,D-carboxypeptidase (murein5p3p) (periplasm), EC 3.4.16.4
   H2O + Two linked disacharide pentapeptide and tripeptide murein units (uncrosslinked, middle of chain) -> D-Alanine + Two linked disacharide tetrapeptide and tripeptide murein units (uncrosslinked, middle of chain)  (periplasm)
   Genes: WP_085282573.1

2. Murein L,D-carboxypeptidase (murein4p3p) (periplasm), EC 3.4.17.13
   H2O + Two linked disacharide tetrapeptide and tripeptide murein units (uncrosslinked, middle of chain) -> D-Alanine + Two linked disacharide tripeptide murein units (uncrosslinked, middle of chain)  (periplasm)

3. Murein polymerizing transglycosylase
   2 Undecaprenyl-diphospho-N-acetylmuramoyl-(N-acetylglucosamine)-L-ala-D-glu-meso-2,6-diaminopimeloyl-D-ala-D-ala [cytosol] -> 2 H+ [cytosol] + 2 Undecaprenyl diphosphate [cytosol] + Two linked disacharide pentapeptide murein units (uncrosslinked, middle of chain) [periplasm]
   Genes: WP_085284056.1 or WP_085284875.1 or (WP_085283201.1 and WP_085284056.1) or (WP_085283201.1 and WP_085284875.1)

4. Murein crosslinking transpeptidase 1A:(A2pm->D-ala) (periplasm)
   Two linked disacharide pentapeptide murein units (uncrosslinked, middle of chain) -> D-Alanine + Two disacharide linked murein units, pentapeptide crosslinked tetrapeptide (A2pm->D-ala) (middle of chain)  (periplasm)
   Genes: WP_085282580.1 or WP_085284056.1 or WP_085284473.1 or WP_085284875.1

5. Murein D,D-carboxypeptidase (murein5px4p) (periplasm), EC 3.4.16.4
   H2O + Two disacharide linked murein units, pentapeptide crosslinked tetrapeptide (A2pm->D-ala) (middle of chain) -> D-Alanine + Two disacharide linked murein units, tetrapeptide corsslinked tetrapeptide (A2pm->D-ala) (middle of chain)  (periplasm)
   Genes: WP_085282573.1

6. Murein crosslinking transpeptidase 1B:(A2pm->A2pm) (periplasm)
   Two linked disacharide pentapeptide murein units (uncrosslinked, middle of chain) -> D-Alanyl-D-alanine + Two disacharide linked murein units, pentapeptide corsslinked tripeptide (A2pm->A2pm) (middle of chain)  (periplasm)
   Genes: WP_085284056.1 or WP_085284875.1

7. Murein D,D-carboxypeptidase (murein5p5p) (periplasm), EC 3.4.16.4
   H2O + Two linked disacharide pentapeptide murein units (uncrosslinked, middle of chain) -> D-Alanine + Two linked disacharide pentapeptide and tetrapeptide murein units (uncrosslinked, middle of chain)  (periplasm)
   Genes: WP_085282573.1

8. Murein D,D-carboxypeptidase (murein5p4p) (periplasm), EC 3.4.16.4
   H2O + Two linked disacharide pentapeptide and tetrapeptide murein units (uncrosslinked, middle of chain) -> D-Alanine + Two linked disacharide tetrapeptide murein units (uncrosslinked, middle of chain)  (periplasm)
   Genes: WP_085282573.1

9. Murein L,D-carboxypeptidase (murein4p4p) (periplasm), EC 3.4.17.13
   H2O + Two linked disacharide tetrapeptide murein units (uncrosslinked, middle of chain) -> D-Alanine + Two linked disacharide tetrapeptide and tripeptide murein units (uncrosslinked, middle of chain)  (periplasm)

10. Murein polymerizing transglycosylase 2 (three linked units)
   Undecaprenyl-diphospho-N-acetylmuramoyl-(N-acetylglucosamine)-L-ala-D-glu-meso-2,6-diaminopimeloyl-D-ala-D-ala [cytosol] + Two linked disacharide pentapeptide murein units (uncrosslinked, middle of chain) [periplasm] -> H+ [cytosol] + Undecaprenyl diphosphate [cytosol] + Three linked disacharide pentapeptide murein units (uncrosslinked, middle of chain) [periplasm]
   Genes: WP_085284056.1 or WP_085284875.1 or (WP_085283201.1 and WP_085284056.1) or (WP_085283201.1 and WP_085284875.1)

11. Murein crosslinking transpeptidase 1A:(A2pm->D-ala) (periplasm)
   Three linked disacharide pentapeptide murein units (uncrosslinked, middle of chain) -> 2 D-Alanine + Three disacharide linked murein units (pentapeptide crosslinked tetrapeptide (A2pm->D-ala) tetrapeptide corsslinked tetrapeptide (A2pm->D-ala)) (middle of chain)  (periplasm)
   Genes: WP_085282580.1 or WP_085284056.1 or WP_085284473.1 or WP_085284875.1

12. Murein D,D-carboxypeptidase (murein5px4px4p) (periplasm), EC 3.4.16.4
   H2O + Three disacharide linked murein units (pentapeptide crosslinked tetrapeptide (A2pm->D-ala) tetrapeptide corsslinked tetrapeptide (A2pm->D-ala)) (middle of chain) -> D-Alanine + Three disacharide linked murein units (tetrapeptide crosslinked tetrapeptide (A2pm->D-ala) & tetrapeptide corsslinked tetrapeptide (A2pm->D-ala)) (middle of chain)  (periplasm)
   Genes: WP_085282573.1